succinate to cytochrome c oxidase via plastocyanin in Pelvetia canaliculata
Subsystem of phaeogem Pelvetia canaliculata, a genome-scale metabolic model of Pelvetia canaliculata. It holds 3 reactions and 39 genes.

reaction | equation | compartment | EC | gene rule | PMID
Q-cycle | a plastoquinol [cytosol] + 2 an oxidized plastocyanin [cytosol] + 2 H+ [extracellular] → a plastoquinone [cytosol] + 2 a reduced plastocyanin [cytosol] + 4 H+ [cytosol] | several | - | (P_canaliculata_contig4700_17203_1) or (P_canaliculata_contig29860_13437_1) or (P_canaliculata_contig70958_20611_1 and P_canaliculata_contig29860_13438_1) | -
RXN1YI0-14 | succinate [extracellular] + a plastoquinone [cytosol] → fumarate [extracellular] + a plastoquinol [cytosol] | several | - | (P_canaliculata_contig9759_23854_1 and P_canaliculata_contig152586_6616_1) or (P_canaliculata_contig46937_17169_1) or (P_canaliculata_contig17265_8753_1) or (P_canaliculata_contig4_15769_1) or (P_canaliculata_contig121807_2867_1 and P_canaliculata_contig540_18305_1) or (P_canaliculata_contig114100_1817_1) or (P_canaliculata_contig114100_1817_1 and P_canaliculata_contig46937_17169_1) or (P_canaliculata_contig121807_2867_1) or (P_canaliculata_contig82987_22067_1) | -
RXN1YI0-22 | 4 a reduced plastocyanin [cytosol] + dioxygen [extracellular] + 8 H+ [extracellular] → 4 H+ [cytosol] + 4 an oxidized plastocyanin [cytosol] + 2 H2O [extracellular] | several | - | (P_canaliculata_contig373_15242_1) or (P_canaliculata_contig1140_1804_1 and P_canaliculata_contig133033_4272_1) or (P_canaliculata_contig222_10896_1) or (P_canaliculata_contig6812_20257_1) or (P_canaliculata_contig2912_13230_1) or (P_canaliculata_contig85404_22348_1) or (P_canaliculata_contig68458_20290_1 and P_canaliculata_contig6812_20252_1) or (P_canaliculata_contig16829_8321_1) or (P_canaliculata_contig5844_18969_1) or (P_canaliculata_contig278_12811_1 and P_canaliculata_contig122840_2994_1) or (P_canaliculata_contig6812_20252_1) or (P_canaliculata_contig122840_2994_1) or (P_canaliculata_contig278_12811_1) or (P_canaliculata_contig9981_24097_1) or (P_canaliculata_contig56735_18688_1) or (P_canaliculata_contig80956_21835_1 and P_canaliculata_contig6812_20257_1) or (P_canaliculata_contig68458_20290_1) or (P_canaliculata_contig1140_1804_1) or (P_canaliculata_contig11947_2500_1) or (P_canaliculata_contig39913_15731_1) or (P_canaliculata_contig80956_21835_1 and P_canaliculata_contig68458_20290_1 and P_canaliculata_contig6812_20252_1 and P_canaliculata_contig6812_20257_1) or (P_canaliculata_contig11455_1872_1 and P_canaliculata_contig56735_18688_1 and P_canaliculata_contig92753_23261_1) or (P_canaliculata_contig115149_1926_1) or (P_canaliculata_contig53428_18233_1) or (P_canaliculata_contig278_12820_1) or (P_canaliculata_contig56567_18667_1) or (P_canaliculata_contig1881_9481_1) or (P_canaliculata_contig7422_21011_1) | -